# Riboflavin metabolism - Bartonella alsatica
KEGG pathway bals00740
Organism: Bartonella alsatica (Prokaryotes > Bacteria > Alphaproteobacteria > Bartonella)
Derived from the reference map by orthology, which does not show that the pathway is active here.
Class: Metabolism > Metabolism of cofactors and vitamins

## Riboflavin biosynthesis, plants and bacteria, GTP => riboflavin/FMN/FAD (module M00125, partly present)
(1) GTP => 2,5-Diamino-6-(5-phospho-D-ribosylamino)pyrimidin-4(3H)-one. GTP + 4 H2O <=> Formate + 2,5-Diamino-6-(5-phospho-D-ribosylamino)pyrimidin-4(3H)-one + 2 Orthophosphate (R00425, EC 3.5.4.25). Catalysed by 3,4-dihydroxy 2-butanone 4-phosphate synthase / GTP cyclohydrolase II: ribB (HWV54_05620).
(2) 2,5-Diamino-6-(5-phospho-D-ribosylamino)pyrimidin-4(3H)-one => 5-Amino-6-(5'-phosphoribosylamino)uracil. 2,5-Diamino-6-(5-phospho-D-ribosylamino)pyrimidin-4(3H)-one + H2O <=> 5-Amino-6-(5'-phosphoribosylamino)uracil + Ammonia (R03459, EC 3.5.4.26). Catalysed by diaminohydroxyphosphoribosylaminopyrimidine deaminase / 5-amino-6-(5-phosphoribosylamino)uracil reductase: ribD (HWV54_00015).
(3) 5-Amino-6-(5'-phosphoribosylamino)uracil => 5-Amino-6-(5'-phospho-D-ribitylamino)uracil. 5-Amino-6-(5'-phospho-D-ribitylamino)uracil + NADP+ <=> 5-Amino-6-(5'-phosphoribosylamino)uracil + NADPH + H+ (R03458, EC 1.1.1.193). Catalysed by diaminohydroxyphosphoribosylaminopyrimidine deaminase / 5-amino-6-(5-phosphoribosylamino)uracil reductase: ribD.
(4) 5-Amino-6-(5'-phospho-D-ribitylamino)uracil => 5-Amino-6-(1-D-ribitylamino)uracil. Reaction R07280. No gene is listed for this step.
(5) New starting compound: D-Ribulose 5-phosphate => L-3,4-Dihydroxybutan-2-one 4-phosphate. D-Ribulose 5-phosphate <=> L-3,4-Dihydroxybutan-2-one 4-phosphate + Formate (R07281, EC 4.1.99.12). Catalysed by 3,4-dihydroxy 2-butanone 4-phosphate synthase / GTP cyclohydrolase II: ribB.
(6) 5-Amino-6-(1-D-ribitylamino)uracil + L-3,4-Dihydroxybutan-2-one 4-phosphate => 6,7-Dimethyl-8-(D-ribityl)lumazine. 5-Amino-6-(1-D-ribitylamino)uracil + L-3,4-Dihydroxybutan-2-one 4-phosphate <=> 6,7-Dimethyl-8-(D-ribityl)lumazine + 2 H2O + Orthophosphate (R04457, EC 2.5.1.78). Catalysed by 6,7-dimethyl-8-ribityllumazine synthase: HWV54_00025.
(7) 6,7-Dimethyl-8-(D-ribityl)lumazine => Riboflavin. 2 6,7-Dimethyl-8-(D-ribityl)lumazine <=> Riboflavin + 5-Amino-6-(1-D-ribitylamino)uracil (R00066, EC 2.5.1.9). Catalysed by riboflavin synthase: HWV54_00020.
(8) Riboflavin => FMN. ATP + Riboflavin <=> ADP + FMN (R00549, EC 2.7.1.26). Catalysed by riboflavin kinase / FMN adenylyltransferase: HWV54_02280.
(9) FMN => FAD. ATP + FMN <=> Diphosphate + FAD (R00161, EC 2.7.7.2). Catalysed by riboflavin kinase / FMN adenylyltransferase: HWV54_02280.
